Organism: Streptococcus pantholopis. Proteins placed by automatic annotation (unreviewed entries).

Sub-pathway: D-ribose 5-phosphate from D-ribulose 5-phosphate (non-oxidative stage)
Step 1 of 1: ribose-5-phosphate isomerase (EC 5.3.1.6). Genes: rpiA (A0O21_05250, A0A172Q7U7)
  aldehydo-D-ribose 5-phosphate = D-ribulose 5-phosphate [RHEA:14657]

Sub-pathway: D-glyceraldehyde 3-phosphate and beta-D-fructose 6-phosphate from D-ribose 5-phosphate and D-xylulose 5-phosphate (non-oxidative stage)
Step 2 of 3: transaldolase (EC 2.2.1.2). Genes: tal (A0O21_01435, A0A172Q5R6)
  D-sedoheptulose 7-phosphate + D-glyceraldehyde 3-phosphate = D-erythrose 4-phosphate + beta-D-fructose 6-phosphate [RHEA:17053]

Pathway: pentose phosphate pathway (carbohydrate degradation) in Streptococcus pantholopis.
